A KEGG organism pathway
Organism: Komagataeibacter nataicola (Prokaryotes > Bacteria > Alphaproteobacteria > Komagataeibacter)
Projected from a reference pathway through KEGG orthologs, so not all of it need apply to this organism.

Reaction sequence 1 (genes listed for only part of it):
1) Chorismate <=> 4-Hydroxybenzoate. Reaction R01302. No gene is listed for this step.
2) 4-Hydroxybenzoate + all-trans-Polyprenyl diphosphate => 4-Hydroxy-3-polyprenylbenzoate. all-trans-Polyprenyl diphosphate + 4-Hydroxybenzoate <=> 4-Hydroxy-3-polyprenylbenzoate + Diphosphate (R05000, EC 2.5.1.39). Catalysed by 4-hydroxybenzoate polyprenyltransferase: B0W47_02740.
3) 4-Hydroxy-3-polyprenylbenzoate => 2-Polyprenylphenol. Reaction R04985. No gene is listed for this step.
4) 2-Polyprenylphenol => 2-Polyprenyl-6-hydroxyphenol. Reaction R08768. No gene is listed for this step.
5) 2-Polyprenyl-6-hydroxyphenol => 2-Polyprenyl-6-methoxyphenol. 2-Polyprenyl-6-hydroxyphenol + S-Adenosyl-L-methionine <=> 2-Polyprenyl-6-methoxyphenol + S-Adenosyl-L-homocysteine (R08769, EC 2.1.1.222). Catalysed by 2-polyprenyl-6-hydroxyphenyl methylase / 3-demethylubiquinone-9 3-methyltransferase: B0W47_02640.
6) 2-Polyprenyl-6-methoxyphenol => 2-Methoxy-6-all-trans-polyprenyl-1,4-benzoquinol. 2-Polyprenyl-6-methoxyphenol + Oxygen <=> 2-Methoxy-6-all-trans-polyprenyl-1,4-benzoquinol + H2O (R12658, EC 1.14.13.-). Catalysed by 2-octaprenyl-6-methoxyphenol hydroxylase: B0W47_12140.
7) 2-Methoxy-6-all-trans-polyprenyl-1,4-benzoquinol => 5-Methoxy-2-methyl-3-(all-trans-polyprenyl)benzene-1,4-diol. S-Adenosyl-L-methionine + 2-Methoxy-6-all-trans-polyprenyl-1,4-benzoquinol <=> S-Adenosyl-L-homocysteine + 5-Methoxy-2-methyl-3-(all-trans-polyprenyl)benzene-1,4-diol (R09737, EC 2.1.1.201). Catalysed by demethylmenaquinone methyltransferase / 2-methoxy-6-polyprenyl-1,4-benzoquinol methylase: ubiE (B0W47_14640).
8) 5-Methoxy-2-methyl-3-(all-trans-polyprenyl)benzene-1,4-diol => 3-Demethylubiquinol. Reaction R12067. No gene is listed for this step.
9) 3-Demethylubiquinol => Ubiquinol. S-Adenosyl-L-methionine + 3-Demethylubiquinol <=> S-Adenosyl-L-homocysteine + Ubiquinol (R12657, EC 2.1.1.64). Catalysed by 2-polyprenyl-6-hydroxyphenyl methylase / 3-demethylubiquinone-9 3-methyltransferase: B0W47_02640.

Further reactions:
Demethylmenaquinol => Menaquinol. Demethylmenaquinol + S-Adenosyl-L-methionine <=> Menaquinol + S-Adenosyl-L-homocysteine (R09736, EC 2.1.1.163). Catalysed by demethylmenaquinone methyltransferase / 2-methoxy-6-polyprenyl-1,4-benzoquinol methylase: ubiE.
Phylloquinone => Phylloquinol. Phylloquinone + NADH + H+ <=> Phylloquinol + NAD+ (R03816, EC 1.6.5.2). Catalysed by NAD(P)H dehydrogenase (quinone): B0W47_01480.
Menaquinone => Menaquinol. Menaquinone + H+ + NADH <=> Menaquinol + NAD+ (R02964, EC 1.6.5.2). Catalysed by NAD(P)H dehydrogenase (quinone): B0W47_01480.
2-Polyprenyl-6-methoxyphenol + Oxygen <=> 2-Polyprenyl-6-methoxy-1,4-benzoquinone + H2O (R08773, EC 1.14.13.-). Catalysed by 2-octaprenyl-6-methoxyphenol hydroxylase: B0W47_12140.
2-Polyprenyl-6-methoxy-1,4-benzoquinone + S-Adenosyl-L-methionine <=> 2-Polyprenyl-3-methyl-6-methoxy-1,4-benzoquinone + S-Adenosyl-L-homocysteine (R08774). Catalysed by demethylmenaquinone methyltransferase / 2-methoxy-6-polyprenyl-1,4-benzoquinol methylase: ubiE.

This pathway is Ubiquinone and other terpenoid-quinone biosynthesis - Komagataeibacter nataicola.
KEGG pathway kna00130
Class: Metabolism > Metabolism of cofactors and vitamins
